Pathway: Tryptophan metabolism - Chamaea fasciata (wrentit)
KEGG pathway cfai00380
Organism: Chamaea fasciata (wrentit) (Eukaryotes > Animals > Birds > Passeriformes)
Genes are placed on KEGG's reference pathway by orthology. The organism may not use every step.
Only part of this genome's gene assignments is listed here.
Class: Metabolism > Amino acid metabolism

Melatonin biosynthesis, animals, tryptophan => serotonin => melatonin (module M00037, complete in this genome)
Step 1: L-Tryptophan => 5-Hydroxy-L-tryptophan. Tetrahydrobiopterin + L-Tryptophan + Oxygen <=> 5-Hydroxy-L-tryptophan + Dihydrobiopterin + H2O (R01814, EC 1.14.16.4). Catalysed by tryptophan 5-monooxygenase: TPH2 (136289450), TPH1 (136292227).
Step 2: 5-Hydroxy-L-tryptophan => Serotonin. 5-Hydroxy-L-tryptophan <=> Serotonin + CO2 (R02701, EC 4.1.1.28). Catalysed by aromatic-L-amino-acid/L-tryptophan decarboxylase: DDC (136291035).
Step 3: Serotonin => N-Acetylserotonin. Acetyl-CoA + Serotonin <=> CoA + N-Acetylserotonin (R02911, EC 2.3.1.87). Catalysed by arylalkylamine N-acetyltransferase: AANAT (136299190).
Step 4: N-Acetylserotonin => Melatonin. S-Adenosyl-L-methionine + N-Acetylserotonin <=> S-Adenosyl-L-homocysteine + Melatonin (R03130, EC 2.1.1.4). Catalysed by acetylserotonin O-methyltransferase: ASMT (136286038).

Tryptophan metabolism, tryptophan => kynurenine => 2-aminomuconate (module M00038, complete in this genome)
Step 1: L-Tryptophan => L-Formylkynurenine. L-Tryptophan + Oxygen <=> L-Formylkynurenine (R00678, EC 1.13.11.11, 1.13.11.52). Catalysed by tryptophan 2,3-dioxygenase: TDO2 (136291224); indoleamine 2,3-dioxygenase: 136302818.
Step 2: L-Formylkynurenine => L-Kynurenine. Reaction R01959.
Step 3: L-Kynurenine => 3-Hydroxy-L-kynurenine. Reaction R01960.
Step 4: 3-Hydroxy-L-kynurenine => 3-Hydroxyanthranilate. 3-Hydroxy-L-kynurenine + H2O <=> 3-Hydroxyanthranilate + L-Alanine (R02668, EC 3.7.1.3). Catalysed by kynureninase: KYNU (136293533).
Step 5: 3-Hydroxyanthranilate => 2-Amino-3-carboxymuconate semialdehyde. Reaction R02665.
Step 6: 2-Amino-3-carboxymuconate semialdehyde => 2-Aminomuconate semialdehyde. 2-Amino-3-carboxymuconate semialdehyde <=> 2-Aminomuconate semialdehyde + CO2 (R04323, EC 4.1.1.45). Catalysed by aminocarboxymuconate-semialdehyde decarboxylase: ACMSD (136293514).
Step 7: 2-Aminomuconate semialdehyde => 2-Aminomuconate. 2-Aminomuconate semialdehyde + NAD+ + H2O <=> 2-Aminomuconate + H+ + NADH (R03889, EC 1.2.1.32). Catalysed by aminomuconate-semialdehyde dehydrogenase: ALDH8A1 (136286961).

Further reactions
L-Tryptophan => Tryptamine. L-Tryptophan <=> Tryptamine + CO2 (R00685, EC 4.1.1.105, 4.1.1.28). Catalysed by aromatic-L-amino-acid/L-tryptophan decarboxylase: DDC.
3-Hydroxyanthranilate => Cinnavalininate. 2 3-Hydroxyanthranilate + 4 Oxygen <=> Cinnavalininate + 2 Superoxide + 2 Hydrogen peroxide + 2 H+ (R02670, EC 1.11.1.6). Catalysed by catalase: CAT (136292056).
Indole-3-acetaldehyde => Indole-3-acetate. Indole-3-acetaldehyde + NAD+ + H2O <=> Indole-3-acetate + NADH + H+ (R02678, EC 1.2.1.3). Catalysed by aldehyde dehydrogenase (NAD+): ALDH2 (136298614), 136299824; aldehyde dehydrogenase family 9 member A1: ALDH9A1 (136294406); aldehyde dehydrogenase family 7 member A1: ALDH7A1 (136288360).
L-Formylkynurenine => Formylanthranilate. L-Formylkynurenine + H2O <=> Formylanthranilate + L-Alanine (R03936, EC 3.7.1.3). Catalysed by kynureninase: KYNU.
L-Kynurenine => Anthranilate. L-Kynurenine + H2O <=> Anthranilate + L-Alanine (R00987, EC 3.7.1.3). Catalysed by kynureninase: KYNU.
L-Kynurenine => 4-(2-Aminophenyl)-2,4-dioxobutanoate. L-Kynurenine + 2-Oxoglutarate <=> 4-(2-Aminophenyl)-2,4-dioxobutanoate + L-Glutamate (R01956, EC 2.6.1.7). Catalysed by kynurenine---oxoglutarate transaminase / cysteine-S-conjugate beta-lyase / glutamine---phenylpyruvate transaminase: KYAT3 (136294609), KYAT1 (136299396); kynurenine/2-aminoadipate aminotransferase: AADAT (136291185).
3-Hydroxy-L-kynurenine => 4-(2-Amino-3-hydroxyphenyl)-2,4-dioxobutanoate. 3-Hydroxy-L-kynurenine + 2-Oxoglutarate <=> 4-(2-Amino-3-hydroxyphenyl)-2,4-dioxobutanoate + L-Glutamate (R04171, EC 2.6.1.7). Catalysed by kynurenine---oxoglutarate transaminase / cysteine-S-conjugate beta-lyase / glutamine---phenylpyruvate transaminase: KYAT3, KYAT1; kynurenine/2-aminoadipate aminotransferase: AADAT.
2-Oxoadipate => Glutaryl-CoA. 2-Oxoadipate + CoA + NAD+ <=> Glutaryl-CoA + CO2 + NADH + H+ (R01933, EC 1.2.1.-). Catalysed by dihydrolipoyl dehydrogenase: DLD (136289271); 2-oxoglutarate dehydrogenase E2 component (dihydrolipoamide succinyltransferase): DLST (136292591); 2-oxoadipate dehydrogenase E1 component: DHTKD1 (136289192).
Glutaryl-CoA => Crotonoyl-CoA. Glutaryl-CoA + Electron-transferring flavoprotein <=> Crotonoyl-CoA + Reduced electron-transferring flavoprotein + CO2 (R02488, EC 1.3.8.6). Catalysed by glutaryl-CoA dehydrogenase: GCDH (136305688).
Crotonoyl-CoA => (S)-3-Hydroxybutanoyl-CoA. (S)-3-Hydroxybutanoyl-CoA <=> Crotonoyl-CoA + H2O (R03026, EC 4.2.1.17). Catalysed by enoyl-CoA hydratase: ECHS1 (136294190); enoyl-CoA hydratase / 3-hydroxyacyl-CoA dehydrogenase / 3,2-trans-enoyl-CoA isomerase: EHHADH (136295524); enoyl-CoA hydratase / long-chain 3-hydroxyacyl-CoA dehydrogenase: HADHA (136287434).
(S)-3-Hydroxybutanoyl-CoA => Acetoacetyl-CoA. (S)-3-Hydroxybutanoyl-CoA + NAD+ <=> Acetoacetyl-CoA + NADH + H+ (R01975, EC 1.1.1.35). Catalysed by 3-hydroxyacyl-CoA dehydrogenase: HADH (136291309); enoyl-CoA hydratase / 3-hydroxyacyl-CoA dehydrogenase / 3,2-trans-enoyl-CoA isomerase: EHHADH.
Acetoacetyl-CoA => Acetyl-CoA. 2 Acetyl-CoA <=> CoA + Acetoacetyl-CoA (R00238, EC 2.3.1.9). Catalysed by acetyl-CoA C-acetyltransferase: ACAT1 (136285092), ACAT2 (136286952).
5-Hydroxy-L-tryptophan => 5-Hydroxy-N-formylkynurenine. 5-Hydroxy-L-tryptophan + Oxygen <=> 5-Hydroxy-N-formylkynurenine (R02702, EC 1.13.11.52). Catalysed by indoleamine 2,3-dioxygenase: 136302818.
5-Hydroxykynurenine => 5-Hydroxykynurenamine. 5-Hydroxykynurenamine + CO2 <=> 5-Hydroxykynurenine (R04909, EC 4.1.1.28). Catalysed by aromatic-L-amino-acid/L-tryptophan decarboxylase: DDC.
5-Hydroxyindoleacetaldehyde => 5-Hydroxyindoleacetate. 5-Hydroxyindoleacetaldehyde + NAD+ + H2O <=> 5-Hydroxyindoleacetate + H+ + NADH (R04903, EC 1.2.1.3). Catalysed by aldehyde dehydrogenase (NAD+): ALDH2, 136299824; aldehyde dehydrogenase family 9 member A1: ALDH9A1; aldehyde dehydrogenase family 7 member A1: ALDH7A1.
5-Hydroxyindoleacetate => 5-Methoxyindoleacetate. S-Adenosyl-L-methionine + 5-Hydroxyindoleacetate <=> S-Adenosyl-L-homocysteine + 5-Methoxyindoleacetate (R04905, EC 2.1.1.4). Catalysed by acetylserotonin O-methyltransferase: ASMT.
5-Hydroxyindoleacetaldehyde => 5-Hydroxyindoleacetate. 5-Hydroxyindoleacetaldehyde + Oxygen + H2O <=> 5-Hydroxyindoleacetate + Hydrogen peroxide (R04904, EC 1.2.3.1). Catalysed by aldehyde oxidase: AOX1 (136293197).
Serotonin => Formyl-5-hydroxykynurenamine. Serotonin + Oxygen <=> Formyl-5-hydroxykynurenamine (R02909, EC 1.13.11.52). Catalysed by indoleamine 2,3-dioxygenase: 136302818.
Melatonin => Formyl-N-acetyl-5-methoxykynurenamine. Melatonin + Oxygen <=> Formyl-N-acetyl-5-methoxykynurenamine (R03628, EC 1.13.11.52). Catalysed by indoleamine 2,3-dioxygenase: 136302818.
Melatonin => 6-Hydroxymelatonin. Melatonin + [Reduced NADPH---hemoprotein reductase] + Oxygen <=> 6-Hydroxymelatonin + [Oxidized NADPH---hemoprotein reductase] + H2O (R03629, EC 1.14.14.1). Catalysed by cytochrome P450 family 1 subfamily B1: CYP1B1 (136286713).

Modules complete in this genome
Melatonin biosynthesis, animals, tryptophan => serotonin => melatonin (M00037)
Tryptophan metabolism, tryptophan => kynurenine => 2-aminomuconate (M00038)
NAD biosynthesis, tryptophan => quinolinate => NAD (M00912)
